KBase model GCF_000147335.1: Vitamin B6 metabolism
Organism: Gloeothece verrucosa PCC 7822
7 reactions and 7 genes.
The model file names no subsystems; reactions are grouped by the subsystem or pathway that their identifiers have in BiGG, VMH, KEGG or MetaCyc, so a group may be only a fragment of its pathway.

1. pyridoxine 5'-phosphate synthase (rxn04070_c0), EC 2.6.99.2
   1-deoxy-D-xylulose5-phosphate + 3-Amino-2-oxopropyl phosphate → 2 H2O + Phosphate + H+ + Pyridoxine phosphate  (cytosol)
   Genes: CYAN7822_RS24945

2. Pyridoxine 5-phosphate:oxygen oxidoreductase (deaminating) (rxn00209_c0), EC 1.4.3.5
   O2 + Pyridoxine phosphate → Pyridoxal phosphate + H2O2  (cytosol)
   Genes: CYAN7822_RS20715 and CYAN7822_RS21295

3. D-erythrose 4-phosphate:NAD+ oxidoreductase (rxn01331_c0), EC 1.2.1.72
   H2O + NAD + D-Erythrose4-phosphate → NADH + 2 H+ + 4-Phosphoerythronate  (cytosol)
   Genes: CYAN7822_RS21705

4. Pyridoxamine-5'-phosphate:oxygen oxidoreductase (deaminating) (rxn00208_c0), EC 1.4.3.5
   H2O + O2 + Pyridoxamine phosphate → NH3 + Pyridoxal phosphate + H2O2  (cytosol)
   Genes: CYAN7822_RS20715 and CYAN7822_RS21295

5. NAD-dependent threonine 4-phosphate dehydrogenase (rxn03951_c0), EC 1.1.1.262
   NAD + 4-(Phosphonooxy)-threonine ⇌ NADH + H+ + 2-Amino-3-oxo-4-phosphonooxybutyrate  (cytosol)
   Genes: CYAN7822_RS00935

6. O-Phospho-4-hydroxy-L-threonine phospho-lyase (adding water) (rxn03446_c0), EC 4.2.3.1
   H2O + 4-(Phosphonooxy)-threonine → Phosphate + 4-Hydroxy-L-threonine  (cytosol)
   Genes: CYAN7822_RS08355 and CYAN7822_RS16265

7. Pyridoxal 5-phosphate synthase (rxn05144_c0)
   L-Glutamine + Glyceraldehyde3-phosphate + D-Ribulose5-phosphate → 3 H2O + Phosphate + Pyridoxal phosphate + L-Glutamate + H+  (cytosol)

Genes: CYAN7822_RS24945, CYAN7822_RS21705, CYAN7822_RS20715, CYAN7822_RS21295, CYAN7822_RS00935, CYAN7822_RS08355, CYAN7822_RS16265